EMBL GEMs Porphyrobacter cryptus DSM 12079: Alternate Carbon Metabolism
Organism: Porphyrobacter cryptus DSM 12079
57 reactions and 38 genes.
The model file names no subsystems; reactions are grouped by the subsystem or pathway that their identifiers have in BiGG, VMH, KEGG or MetaCyc, so a group may be only a fragment of its pathway.

reaction | equation | compartment | EC | gene rule | PMID
2-dehydro-D-gluconate reductase (NADH) | H+ + NADH + 2-Dehydro-D-gluconate => D-Gluconate + NAD+ | cytosol | - | WP_036857063.1 | -
5-dehydro-D-gluconate reductase | 5-Dehydro-D-gluconate + H+ + NADPH <=> D-Gluconate + NADP+ | cytosol | 1.1.1.69 | WP_027444155.1 | -
2-dehydro-D-gluconate reductase (NADPH) | H+ + NADPH + 2-Dehydro-D-gluconate => D-Gluconate + NADP+ | cytosol | 1.1.1.215 | WP_036857063.1 | -
Acetate-CoA ligase (ADP-forming) | ATP + CoA + Propionate (n-C3:0) => ADP + Phosphate + Propanoyl-CoA | cytosol | 6.2.1.13 | WP_027444266.1 or WP_084625075.1 | -
Pyruvate synthase | 2-Oxobutanoate + CoA + Ferredoxin (oxidized form 4:2) <=> CO2 + H+ + Propanoyl-CoA + Ferredoxin (reduced form 4:2) | cytosol | - | - | -
Butyraldehyde:ferredoxin oxidoreductase | Butanal + H2O + Ferredoxin (oxidized form 4:2) <=> Butyrate (n-C4:0) + 3 H+ + Ferredoxin (reduced form 4:2) | cytosol | - | - | -
4-methyl-2-oxopentaoate dehydrogenase (ferredoxin) | 4-Methyl-2-oxopentanoate + CoA + Ferredoxin (oxidized form 4:2) <=> CO2 + H+ + Isovaleryl-CoA + Ferredoxin (reduced form 4:2) | cytosol | - | - | -
N-acetylmuramate 6-phosphate hydrolase | N-acetylmuramate 6-phosphate + H2O => N-Acetyl-D-glucosamine 6-phosphate + D-Lactate | cytosol | 4.2.1.126 | - | -
Alcohol dehydrogenase (glycerol) | D-Glyceraldehyde + H+ + NADH <=> Glycerol + NAD+ | cytosol | 1.1.1.72 | WP_027442531.1 | -
Glycerol kinase | ATP + Glycerol => ADP + Glycerol 3-phosphate + H+ | cytosol | 2.7.1.30 | WP_027443985.1 | -
Glycerol-3-phosphate dehydrogenase (NADP) | Glycerol 3-phosphate + NADP+ <=> Dihydroxyacetone phosphate + H+ + NADPH | cytosol | 1.1.1.94 | WP_027443609.1 | -
Alkaline phosphatase | Dihydroxyacetone phosphate + H2O => Dihydroxyacetone + Phosphate | cytosol | 3.1.3.2 | WP_027443464.1 | -
Aldehyde dehydrogenase (phenylacetaldehyde, NAD) | H2O + NAD+ + Phenylacetaldehyde <=> 2 H+ + NADH + Phenylacetic acid | cytosol | 1.2.1.5 | WP_027442358.1 | -
Aldehyde dehydrogenase (butanal, NAD) | Butanal + H2O + NAD+ => Butyrate (n-C4:0) + 2 H+ + NADH | cytosol | - | WP_027442358.1 | -
Allantoate amidohydrolase | Allantoate + 2 H+ + 2 H2O => CO2 + 2 Ammonium + (-)-Ureidoglycolate | cytosol | 3.5.3.9 | - | -
L-fucose isomerase | D Arabinose <=> D-Ribulose | cytosol | 5.3.1.3 | WP_036857352.1 | -
L-arabinose isomerase | L-Arabinose <=> L-Ribulose | cytosol | 5.3.1.4 | - | -
L-ribulokinase (L-ribulose) | ATP + L-Ribulose => ADP + H+ + L-Ribulose 5-phosphate | cytosol | 2.7.1.16 | - | -
L-ribulose-phosphate 4-epimerase | L-Ribulose 5-phosphate <=> D-Xylulose 5-phosphate | cytosol | 5.1.3.4 | WP_027443972.1 | -
3,5-cyclic-nucleotide phosphodiesterase | H2O + Cyclic diguanosine monophosphate => H+ + 5-Phosphoguanylyl(3->5)guanosine | cytosol | - | WP_027442028.1 or WP_027442311.1 or WP_027442828.1 or WP_051220882.1 | -
Formyl-CoA Transferase | Formyl-CoA + Oxalate <=> Formate + Oxalyl-CoA | cytosol | 2.8.3.16 | WP_027442600.1 | -
4-hydroxy-2-oxopentanoate aldolase | 4-Hydroxy-2-oxopentanoate => Acetaldehyde + Pyruvate | cytosol | 4.1.3.39 | - | -
Aldehyde dehydrogenase (acetaldehyde, NAD) | Acetaldehyde + H2O + NAD+ => Acetate + 2 H+ + NADH | cytosol | 1.2.1.5 | WP_027442358.1 or WP_036857987.1 | -
Hydroxypyruvate reductase (NADH) | H+ + Hydroxypyruvate + NADH => (R)-Glycerate + NAD+ | cytosol | 1.1.1.81 | WP_027442858.1 or WP_036857063.1 | -
Hydroxypyruvate reductase (NADPH) | H+ + Hydroxypyruvate + NADPH => (R)-Glycerate + NADP+ | cytosol | 1.1.1.81 | WP_036857063.1 | -
B-galactosidase | H2O + Lactose => D-Galactose + D-Glucose | cytosol | 3.2.1.23 | WP_027443017.1 | -
Galactokinase | ATP + D-Galactose <=> ADP + Alpha-D-Galactose 1-phosphate + H+ | cytosol | 2.7.1.6 | - | -
UDPglucose--hexose-1-phosphate uridylyltransferase | Alpha-D-Galactose 1-phosphate + UDPglucose <=> D-Glucose 1-phosphate + UDPgalactose | cytosol | 2.7.7.12 | - | -
Phosphoglucomutase | D-Glucose 1-phosphate <=> D-Glucose 6-phosphate | cytosol | 5.4.2.5 | WP_084625191.1 | -
UDPglucose 4-epimerase | UDPglucose <=> UDPgalactose | cytosol | 5.1.3.2 | WP_027442875.1 or WP_027443548.1 or WP_027443936.1 | -
B-galactosidase | H2O + Lactose => D-Galactose + D-Glucose | periplasm | 3.2.1.23 | WP_027443017.1 or WP_051221270.1 | -
Lactaldehyde dehydrogenase | H2O + L-Lactaldehyde + NAD+ => 2 H+ + L-Lactate + NADH | cytosol | 1.2.1.22 | WP_027442358.1 or WP_027442531.1 | -
2-methylcitrate dehydratase | 2-Methylcitrate => Cis-2-Methylaconitate + H2O | cytosol | 4.2.1.79 | - | -
2-methylisocitrate dehydratase | Cis-2-Methylaconitate + H2O <=> Methylisocitrate | cytosol | 4.2.1.99 | WP_027443665.1 | -
Methylmalonyl-CoA mutase | Succinyl-CoA => (S)-Methylmalonyl-CoA | cytosol | - | WP_027442350.1 | -
Methylmalonyl-CoA decarboxylase | H+ + (S)-Methylmalonyl-CoA => CO2 + Propanoyl-CoA | cytosol | 4.1.1.9 | - | -
Methylmalonyl-CoA epimerase | (R)-Methylmalonyl-CoA <=> (S)-Methylmalonyl-CoA | cytosol | 5.1.99.1 | WP_027442352.1 or WP_027443512.1 | -
Methylmalonyl-CoA mutase | Succinyl-CoA => (R)-Methylmalonyl-CoA | cytosol | 5.4.99.2 | WP_027442350.1 | -
Maltose trehalose isomerase | Trehalose <=> Maltose | cytosol | 5.4.99.16 | WP_027444083.1 | -
Amylomaltase (maltotriose) | Maltose + Maltotriose => D-Glucose + Maltotetraose | cytosol | 2.4.1.25 | WP_027443090.1 | -
Amylomaltase (maltotetraose) | Maltose + Maltotetraose => D-Glucose + Maltopentaose | cytosol | 2.4.1.25 | WP_027443090.1 | -
Amylomaltase (maltopentaose) | Maltose + Maltopentaose => D-Glucose + Maltohexaose | cytosol | 2.4.1.25 | WP_027443090.1 | -
Amylomaltase (maltohexaose) | Maltose + Maltohexaose => D-Glucose + Maltoheptaose | cytosol | 2.4.1.25 | WP_027443090.1 | -
Maltodextrin glucosidase (maltoheptaose) | H2O + Maltoheptaose => D-Glucose + Maltohexaose | cytosol | 3.2.1.20 | WP_036857982.1 | -
Maltodextrin glucosidase (maltohexaose) | H2O + Maltohexaose => D-Glucose + Maltopentaose | cytosol | 3.2.1.20 | WP_036857982.1 | -
Maltodextrin glucosidase (maltopentaose) | H2O + Maltopentaose => D-Glucose + Maltotetraose | cytosol | 3.2.1.74 | WP_036857982.1 | -
Maltodextrin glucosidase (maltotetraose) | H2O + Maltotetraose => D-Glucose + Maltotriose | cytosol | - | WP_036857982.1 | -
Maltodextrin glucosidase (maltotriose) | H2O + Maltotriose => D-Glucose + Maltose | cytosol | 3.2.1.20 | WP_036857982.1 | -
Phosphoglycolate phosphatase | 2-Phosphoglycolate + H2O => Glycolate + Phosphate | cytosol | 3.1.3.18 | WP_027442945.1 or WP_027444055.1 or WP_084625191.1 | -
Phosphomannomutase | D-Mannose 1-phosphate <=> D-Mannose 6-phosphate | cytosol | 5.4.2.8 | WP_027442477.1 | -
Mannose-6-phosphate isomerase | D-Mannose 6-phosphate <=> D-Fructose 6-phosphate | cytosol | 5.3.1.8 | WP_051220914.1 | -
Phosphopentomutase | Alpha-D-Ribose 1-phosphate <=> Alpha-D-Ribose 5-phosphate | cytosol | 5.4.2, 5.4.2.2, 5.4.2.7 | WP_027443085.1 | -
Sucrose hydrolyzing enzyme | H2O + Sucrose => D-Fructose + D-Glucose | cytosol | 3.2.1.48 | WP_036857982.1 | -
Hexokinase (D-fructose:ATP) | ATP + D-Fructose => ADP + D-Fructose 6-phosphate + H+ | cytosol | 2.7.1.4 | WP_027443365.1 or WP_027444300.1 | -
Trehalose-6-phosphate hydrolase | H2O + Alpha,alpha'-Trehalose 6-phosphate => D-Glucose 6-phosphate + D-Glucose | cytosol | 3.2.1.93 | WP_036857982.1 | -
Xylose isomerase | D-Xylose <=> D-Xylulose | cytosol | 5.3.1.5 | - | -
Xylulokinase | ATP + D-Xylulose => ADP + H+ + D-Xylulose 5-phosphate | cytosol | 2.7.1.17 | - | -

Genes: WP_036857063.1, WP_027444155.1, WP_027444266.1, WP_084625075.1, WP_027442531.1, WP_027442358.1, WP_036857987.1, WP_027443464.1, WP_027443090.1, WP_036857352.1, WP_027442028.1, WP_027442311.1, WP_027442828.1, WP_051220882.1, WP_027442600.1, WP_027443609.1, WP_027443985.1, WP_027443365.1, WP_027444300.1, WP_027442858.1, WP_027443017.1, WP_051221270.1, WP_051220914.1, WP_027443665.1, WP_036857982.1, WP_027442352.1, WP_027443512.1, WP_027442350.1, WP_027444083.1, WP_027442945.1, WP_027444055.1, WP_084625191.1, WP_027442477.1, WP_027443085.1, WP_027443972.1, WP_027442875.1, WP_027443548.1, WP_027443936.1